Coenzyme A biosynthesis in Streptomyces aquilus

Class: Cofactor biosynthesis. Proteins placed by automatic annotation (unreviewed entries).

Sub-pathway: CoA from (R)-pantothenate
Step 1 of 5: pantothenate kinase (EC 2.7.1.33). Genes: coaA (EJC51_29315, A0A3Q9C3B7), coaX (EJC51_27445, A0A3Q9C557)
  (R)-pantothenate + ATP = (R)-4'-phosphopantothenate + ADP + H(+) [RHEA:16373]
Step 3 of 5: phosphopantothenoylcysteine decarboxylase (EC 4.1.1.36); phosphopantothenate--cysteine ligase (CTP) (EC 6.3.2.5). Genes: coaBC (EJC51_09940, A0A3Q9BWM6)
  N-[(R)-4-phosphopantothenoyl]-L-cysteine + H(+) = (R)-4'-phosphopantetheine + CO2 [RHEA:16793]
  (R)-4'-phosphopantothenate + L-cysteine + CTP = N-[(R)-4-phosphopantothenoyl]-L-cysteine + CMP + diphosphate + H(+) [RHEA:19397]
Step 4 of 5: pantetheine-phosphate adenylyltransferase (EC 2.7.7.3). Genes: coaD (EJC51_34115, A0A3S9I8G4)
  (R)-4'-phosphopantetheine + ATP + H(+) = 3'-dephospho-CoA + diphosphate [RHEA:19801]
Step 5 of 5: dephospho-CoA kinase (EC 2.7.1.24). Genes: coaE (EJC51_13430, A0A3S9HY36)
  3'-dephospho-CoA + ATP = ADP + CoA + H(+) [RHEA:18245]
